Galactose metabolism in Mesohalobacter halotolerans

Class: Carbohydrate metabolism. Proteins placed by automatic annotation (unreviewed entries).

Member: UDP-glucose 4-epimerase (EC 5.1.3.2). Genes: galE (FCN74_11345, A0A4U5TNJ3)
  UDP-alpha-D-glucose = UDP-alpha-D-galactose [RHEA:22168]
